# Orai1
Organism: Rattus norvegicus (translated from human by orthology)
Identifier: F1LNX2

Regulation collected from pathway and interaction resources:
1. Stim1 activates Orai1 [BioGRID, HINT, IntAct, KEGG-MEDICUS, Lit-BM-17, SPIKE, Wang; PMID 22446186, 35439114, 19249086, 19706554, 20418871, 21876174, 22451904, 22464749, 24351972, 24954132, 24996186, 30481768, 21427704]
2. Prkcb (Protein kinase C beta type) inhibits Orai1 [PhosphoSite, REACH, SIGNOR, iPTMnet; PMID 20534587, 23144458, 23052215, 23454861, 23890116]
3. Prkaca activates Orai1 [KEGG, PhosphoSite; PMID 26269433, 31036819, 31652779]
4. Signalling regulators without a cited paper, each activates Orai1: Itpr1 [Cui2007, Wang]
5. Signalling regulators without a cited paper, each acts on Orai1: Prkg1 [PhosphoSite, iPTMnet]
6. Binding partners, no direction known: Orai1 [DIP, HINT, IntAct, Lit-BM-17; PMID 18757751, 20018736, 20194792, 19249086, 24351972, 24996186]; Orai3 [DIP, HINT, IntAct, Lit-BM-17; PMID 19887627, 24954132]